Organism: Homo sapiens
Evidence: text mining, prediction, high-throughput screens or automatic expansion of pathway diagrams; not curated as such by hand

Text-mined or predicted regulation:
Transcription factors without a cited paper, each regulates transcription of [this gene product]: CEBPA, EGR1, ESR1, ETS1, FOS, FOXA1, GATA2, GATA3, SPI1, STAT1, TAL1, TFAP2C [PAZAR, DoRothEA confidence D]; CTCF [ENCODE-proximal, PAZAR, DoRothEA confidence D]; CTCFL, NRF1, STAT3 [ENCODE-proximal]; HNF4A [JASPAR, PAZAR, DoRothEA confidence C]; STAT2 [ReMap, DoRothEA confidence D]

Target: DTL
Identifier: Q9NZJ0
Protein name: Denticleless protein homolog